One subsystem of EMBL GEMs Bacillus anthracis str Ames, a genome-scale metabolic model of Bacillus anthracis str Ames: 7 reactions and 13 genes.
The model file names no subsystems; reactions are grouped by the subsystem or pathway that their identifiers have in BiGG, VMH, KEGG or MetaCyc, so a group may be only a fragment of its pathway.

reaction | equation | compartment | EC | gene rule | PMID
Acetyl CoA C acyltransferase  decanoyl CoA | Acetyl-CoA + Decanoyl CoA <=> 3-Oxododecanoyl-CoA + Coenzyme A | cytosol | 2.3.1.16 | NP_847427.1 | -
Acetyl CoA C acyltransferase  dodecanoyl CoA | Acetyl-CoA + Dodecanoyl CoA n C120CoA <=> 3-Oxotetradecanoyl-CoA + Coenzyme A | cytosol | - | NP_847427.1 | -
Acyl CoA dehydrogenase  2 methylbutnoyl CoA | O2 + 2 2-Methylbutanoyl-CoA => 2 H2O + 2 Trans-2-Methylbut-2-enoyl-CoA | cytosol | 1.3.99.2 | NP_844915.1 or NP_845431.1 or NP_847425.1 | -
Acyl CoA dehydrogenase  decanoyl CoA | Nicotinamide adenine dinucleotide + Decanoyl CoA <=> Trans-Dec-2-enoyl-CoA + H+ + Nicotinamide adenine dinucleotide - reduced | cytosol | 1.1.1, 1.3.99.3 | NP_847742.1 or NP_847743.1 | -
Acyl CoA dehydrogenase  dodecanoyl CoA | Nicotinamide adenine dinucleotide + Dodecanoyl CoA n C120CoA <=> H+ + Nicotinamide adenine dinucleotide - reduced + Trans Dodec 2 enoyl CoA | cytosol | - | NP_847742.1 or NP_847743.1 | -
3 hydroxyacyl CoA dehydrogenase | Nicotinamide adenine dinucleotide + 3-Hydroxy-2-methylpropanoate => H+ + Nicotinamide adenine dinucleotide - reduced + S Methylmalonate semialdehyde | cytosol | - | NP_847428.1 | -
B-ketoacyl synthetase (n-C14:0) | Acetyl-CoA + 17 H+ + 6 Malonyl-CoA + 12 Nicotinamide adenine dinucleotide phosphate - reduced => 6 CO2 + 7 Coenzyme A + 5 H2O + 12 Nicotinamide adenine dinucleotide phosphate + Tetradecanoate (n-C14:0) | cytosol | 2.3.1.41 | NP_843661.1 and NP_843662.1 and NP_843704.1 and NP_845239.1 and NP_846231.1 and NP_846232.1 | -

Genes: NP_847427.1, NP_844915.1, NP_845431.1, NP_847425.1, NP_847742.1, NP_847743.1, NP_847428.1, NP_843661.1, NP_843662.1, NP_843704.1, NP_845239.1, NP_846231.1, NP_846232.1

Subsystem: Lipids